MapMan bin: Protein biosynthesis > ribosome biogenesis > small ribosomal subunit (SSU) > SSU processome > pre-40S ribosomal subunit nuclear assembly > UtpA module > assembly factor (SWA1)
Species: Arabidopsis thaliana
Database: MapMan bin assignment (MapMan store resource 532)
Identifier: 17.1.3.2.1.2.3
Parent bin: Protein biosynthesis > ribosome biogenesis > small ribosomal subunit (SSU) > SSU processome > pre-40S ribosomal subunit nuclear assembly > UtpA module

Genes assigned to this bin (1):
- SWA1 (transducin family protein / WD-40 repeat family protein)
